EMBL GEMs Stenotrophomonas ginsengisoli DSM 24757: Glycolysis / Gluconeogenesis
Organism: Stenotrophomonas ginsengisoli DSM 24757
15 reactions and 19 genes.
The model file names no subsystems; reactions are grouped by the subsystem or pathway that their identifiers have in BiGG, VMH, KEGG or MetaCyc, so a group may be only a fragment of its pathway.

1. Alcohol dehydrogenase (ethanol, NADP) (ALCD2y), EC 1.1.1.1, 1.1.1.184, 1.1.1.2
   Ethanol + NADP+ <=> Acetaldehyde + H+ + NADPH  (cytosol)
   Genes: WP_057636896.1 or WP_057637516.1

2. Enolase (ENO), EC 4.2.1.11
   D-Glycerate 2-phosphate <=> H2O + Phosphoenolpyruvate  (cytosol)
   Genes: WP_057637606.1

3. Pyruvate kinase (PYK), EC 2.7.1.40
   ADP + H+ + Phosphoenolpyruvate => ATP + Pyruvate  (cytosol)
   Genes: WP_057636569.1 or WP_057638821.1

4. Pyruvate dehydrogenase (PDH), EC 2.3.1.12
   CoA + NAD+ + Pyruvate => Acetyl-CoA + CO2 + NADH  (cytosol)
   Genes: WP_057636815.1 and WP_057637094.1 and WP_057638177.1

5. Phosphoenolpyruvate synthase (PPS), EC 2.7.9.2
   ATP + H2O + Pyruvate => AMP + 2 H+ + Phosphoenolpyruvate + Phosphate  (cytosol)
   Genes: WP_057638631.1

6. Hexokinase (D-glucose:ATP) (HEX1), EC 2.7.1.2
   ATP + D-Glucose => ADP + D-Glucose 6-phosphate + H+  (cytosol)
   Genes: WP_083489686.1

7. Glucose-6-phosphate isomerase (PGI), EC 5.3.1.9
   D-Glucose 6-phosphate <=> D-Fructose 6-phosphate  (cytosol)
   Genes: WP_057638840.1

8. Phosphofructokinase (PFK), EC 2.7.1.11
   ATP + D-Fructose 6-phosphate => ADP + D-Fructose 1,6-bisphosphate + H+  (cytosol)
   Genes: WP_057637747.1

9. Fructose-bisphosphatase (FBP), EC 3.1.3.11
   D-Fructose 1,6-bisphosphate + H2O => D-Fructose 6-phosphate + Phosphate  (cytosol)
   Genes: WP_057636436.1

10. Phosphoglycerate mutase (PGM), EC 5.4.2.12
   D-Glycerate 2-phosphate <=> 3-Phospho-D-glycerate  (cytosol)
   Genes: WP_057637169.1 or WP_057637673.1 or WP_057639158.1

11. Phosphoglycerate kinase (PGK), EC 2.7.2.3
   3-Phospho-D-glycerate + ATP <=> 3-Phospho-D-glyceroyl phosphate + ADP  (cytosol)
   Genes: WP_057638823.1

12. Triose-phosphate isomerase (TPI), EC 5.3.1.1
   Dihydroxyacetone phosphate <=> Glyceraldehyde 3-phosphate  (cytosol)
   Genes: WP_057638516.1

13. Glycogen phosphorylase (GLCP)
   Glycogen + Phosphate => D-Glucose 1-phosphate  (cytosol)

14. Glucose-1-phosphate adenylyltransferase (GLGC), EC 2.7.7.27
   ATP + D-Glucose 1-phosphate + H+ => ADPglucose + Diphosphate  (cytosol)
   Genes: WP_057636353.1

15. Glycogen synthase (ADPGlc) (GLCS1), EC 2.4.1.21
   ADPglucose => ADP + Glycogen + H+  (cytosol)

Genes: WP_057636896.1, WP_057637516.1, WP_057637606.1, WP_057636436.1, WP_057636353.1, WP_083489686.1, WP_057636815.1, WP_057637094.1, WP_057638177.1, WP_057637747.1, WP_057638840.1, WP_057638823.1, WP_057637169.1, WP_057637673.1, WP_057639158.1, WP_057638631.1, WP_057636569.1, WP_057638821.1, WP_057638516.1